LPS lipid A biosynthesis in Lichenicola cladoniae

Class: Bacterial outer membrane biogenesis. Proteins placed by automatic annotation (unreviewed entries).

Member: glucosamine-1-phosphate N-acetyltransferase (EC 2.3.1.157); UDP-N-acetylglucosamine diphosphorylase (EC 2.7.7.23). Genes: glmU (HN018_11785, A0A6M8HX20)
  alpha-D-glucosamine 1-phosphate + acetyl-CoA = N-acetyl-alpha-D-glucosamine 1-phosphate + CoA + H(+) [RHEA:13725]
  N-acetyl-alpha-D-glucosamine 1-phosphate + UTP + H(+) = UDP-N-acetyl-alpha-D-glucosamine + diphosphate [RHEA:13509]
Member: UDP-3-O-(3-hydroxymyristoyl)glucosamine N-acyltransferase (EC 2.3.1.191). Genes: lpxD (HN018_00085, A0A6M8HL12), lpxD (HN018_09920, A0A6M8HPD6)
  a UDP-3-O-[(3R)-3-hydroxyacyl]-alpha-D-glucosamine + a (3R)-hydroxyacyl-[ACP] = a UDP-2-N,3-O-bis[(3R)-3-hydroxyacyl]-alpha-D-glucosamine + holo-[ACP] + H(+) [RHEA:53836]
Member: lipid-A-disaccharide synthase (EC 2.4.1.182). Genes: lpxB (HN018_11645, A0A6M8HWD3)
  a lipid X + a UDP-2-N,3-O-bis[(3R)-3-hydroxyacyl]-alpha-D-glucosamine = a lipid A disaccharide + UDP + H(+) [RHEA:67828]
